Organism: Zea mays B97
Source: MaizeGDB_E2P2_B97 E2P2 pathway table (computationally predicted pathway/genome database)

Steps:
1. geranylgeranyl diphosphate + homogentisate + H+ => diphosphate + 2-methyl-6-geranylgeranyl-1,4-benzoquinol + CO2 (EC 2.5.1.116)
   enzyme: homogentisate geranylgeranyltransferase, encoded by Zm00018ab107850, Zm00018ab404700
2. 2-methyl-6-geranylgeranyl-1,4-benzoquinol => δ-tocotrienol (EC 5.5.1.24)
   enzyme: tocopherol cyclase, encoded by Zm00018ab246980
3. S-adenosyl-L-methionine + δ-tocotrienol => S-adenosyl-L-homocysteine + β-tocotrienol + H+ (EC 2.1.1.95)
   enzyme: tocopherol C-methyltransferase, encoded by Zm00018ab143390, Zm00018ab261810, Zm00018ab322500, Zm00018ab334330, Zm00018ab410350
4. S-adenosyl-L-methionine + 2-methyl-6-geranylgeranyl-1,4-benzoquinol => S-adenosyl-L-homocysteine + 2,3-dimethyl-6-geranylgeranyl-1,4-benzoquinol + H+ (EC 2.1.1.295)
   enzyme: 2-methyl-6-phytyl-1,4-hydroquinone methyltransferase, encoded by Zm00018ab033700
   follows step 1
5. 2,3-dimethyl-6-geranylgeranyl-1,4-benzoquinol => γ-tocotrienol (EC 5.5.1.24)
   no enzyme is linked to this step in the database
6. S-adenosyl-L-methionine + γ-tocotrienol => S-adenosyl-L-homocysteine + α-tocotrienol + H+ (EC 2.1.1.95)
   no enzyme is linked to this step in the database

Genes (9): Zm00018ab107850, Zm00018ab404700, Zm00018ab246980, Zm00018ab143390, Zm00018ab261810, Zm00018ab322500, Zm00018ab334330, Zm00018ab410350, Zm00018ab033700

The pathway described above is: vitamin E biosynthesis (tocotrienols)

Identifier: PWY-7436
Synonyms: tocotrienol biosynthesis
Pathway class: Quinol and Quinone Biosynthesis; Vitamin Biosynthesis
Linked pathways: geranylgeranyl diphosphate -> geranylgeranyl diphosphate biosynthesis; homogentisate -> L-phenylalanine biosynthesis III (cytosolic, plants) -> 4-hydroxyphenylpyruvate biosynthesis
Evidence in the reference record: experimental
References: PMID 8827691, 23733887, 12897790, 8464850, 21223386, 22763462, 18810749, 17110122, 526275

Summary (from the reference record of this pathway):
The term vitamin E (tocochromenols) is a collective term for the eight forms of tocotrienols and tocopherols, each existing as α, β, γ, and δ species. Structurally tocotrienols and tocopherols differ only in the degree of unsaturation of their side-chain. The tocotrienol chain comprises three trans-double bonds, whereas the tocopherol chain is fully saturated. In addition, the α, β, γ, and δ species of both compound groups vary in the methylation pattern of the chromanol ring [PMID 12897790]. The tocotrienols are mostly found in monocots and a few dicots [PMID 17110122] whereas tocopherols are wider spread in the plant kingdom and dominate in the dicots [PMID 8827691]. Tocotrienols are known as potent antioxidant and because of that have been appreciated for their nutritive value in human food and animal fodder [PMID 8464850]. Moreover, health-promoting assets of tocotrienols such as anticancer properties [PMID 22095072] made this compound group commercially interesting as nutraceuticals. The biosynthetic pathway of tocotrienols (this pathway) only differs in one step from the biosynthesis of tocopherols (see vitamin E biosynthesis (tocopherols)). The first committed step of the pathway catalyzed by the homogentisate geranylgeranyl transferase (HGGT) is characterized by the high acceptance of geranylgeranyl diphosphate over the similar phytyl diphosphate which leads the way into tocopherol biosynthesis [PMID 12897790, 21223386]. All other enzymes after this step, i.e. tocopherol cyclases [PMID 18810749, 23733887] and tocopherol methyltransferases [PMID 22763462] can work with either one of the precursors and produce either tocotrienols, tocopherols or a mixture of both. This could also be demonstrated by introducing barley HGGT to species which do not produce tocotrienols, e.g. Arabidopsis, corn and tobacco. As a result of the transformation the transgenic plants produced predominantly tocotrienols and enhanced the overall production of vitamin E in those species [PMID 12897790, 21223386, 18810749, 526275].
